Prephenate biosynthesis in Grifola frondosa

Class: Metabolic intermediate biosynthesis. Proteins placed by automatic annotation (unreviewed entries).

Sub-pathway: prephenate from chorismate
Step 1 of 1: chorismate mutase (EC 5.4.99.5). Genes: A0H81_08434 (A0A1C7M4E6)
  chorismate = prephenate [RHEA:13897]
